Gluconeogenesis in Ignatzschineria ureiclastica

Class: Carbohydrate biosynthesis. Proteins placed by automatic annotation (unreviewed entries).

Member: glucose-6-phosphate isomerase (EC 5.3.1.9). Genes: pgi (DC083_03465, A0A2U2AG28)
  alpha-D-glucose 6-phosphate = beta-D-fructose 6-phosphate [RHEA:11816]
Member: triose-phosphate isomerase (EC 5.3.1.1). Genes: tpiA (DC083_00430, A0A2U2AGI5)
  D-glyceraldehyde 3-phosphate = dihydroxyacetone phosphate [RHEA:18585]
Member: phosphoenolpyruvate carboxykinase (ATP) (EC 4.1.1.49). Genes: pckA (DC083_00475, A0A2U2AGF5)
  oxaloacetate + ATP = phosphoenolpyruvate + ADP + CO2 [RHEA:18617]
